One subsystem of AGORA2 Stenotrophomonas maltophilia ATCC 19867, a genome-scale metabolic model of Stenotrophomonas maltophilia ATCC 19867, version 2.01: 25 reactions and 21 genes.

1. S-Adenosyl-L-methionine:zymosterol C-methyltransferase
   S-Adenosyl-L-methionine + zymosterol ⇌ S-Adenosyl-L-homocysteine + Fecosterol + H+  (cytosol)
   Genes: G370_RS0113700 or G370_RS0113700 or G370_RS0114570

2. S-Adenosyl-L-methionine: Cycloartenol Methyltransferase
   S-Adenosyl-L-methionine + Cycloartenol ⇌ 24-Methylenecycloartanol + S-Adenosyl-L-homocysteine + H+  (cytosol)
   Genes: G370_RS0113700 or G370_RS0113700 or G370_RS0114570

3. S-Adenosyl-L-methionine:cytochrome-c-L-lysine N6-methyltransferase
   Protein N6,N6-dimethyl-L-lysine + S-Adenosyl-L-methionine ⇌ Protein N6,N6,N6-trimethyl-L-lysine + S-Adenosyl-L-homocysteine  (cytosol)
   Genes: ubiG

4. S-Adenosyl-L-methionine:calmodulin-L-lysine N6-methyltransferase
   S-Adenosyl-L-methionine + Calmodulin L-lysine ⇌ S-Adenosyl-L-homocysteine + Calmodulin N6-methyl-L-lysine + H+  (cytosol)
   Genes: ubiG

5. S-adenosyl-L-methionine:16-methoxy-2,3-dihydro-3-hydroxytabersonine N-methyltransferase
   16-Methoxy-2,3-dihydro-3-hydroxytabersonine + S-Adenosyl-L-methionine ⇌ S-Adenosyl-L-homocysteine + Deacetoxyvindoline + H+  (cytosol)
   Genes: panB or panB

6. S-Adenosyl-L-methionine:5,7,4-trihydroxyflavone 4-O-methyltransferase
   S-Adenosyl-L-methionine + Apigenin ⇌ Acacetin + S-Adenosyl-L-homocysteine + H+  (cytosol)
   Genes: cfa or cfa or G370_RS0105400 or G370_RS0105385

7. Deoxylimonate A-ring-lactonohydrolase
   Deoxylimonate + H2O ⇌ Deoxylimononic acid D-ring-lactone + H+  (cytosol)
   Genes: G370_RS0119415

8. hydroxycinnamoyl-CoA:anthocyanidin 3,5-diglucoside 5-O-glucoside-6-O-hydroxycinnamoyltransferase
   Caffeoyl-CoA + Pelargonidin 3,5-di-beta-D-glucoside ⇌ CoA + H+ + Pelargonidin 3-glucoside 5-caffeoylglucoside  (cytosol)
   Genes: glmU

9. hydroxycinnamoyl-CoA:anthocyanidin 3,5-diglucoside 5-O-glucoside-6-O-hydroxycinnamoyltransferase
   Caffeoyl-CoA + Delphinidin 3,5-diglucoside ⇌ CoA + Delphinidin 3-glucoside 5-caffoyl-glucoside + H+  (cytosol)
   Genes: glmU

10. hydroxycinnamoyl-CoA:anthocyanidin 3,5-diglucoside 5-O-glucoside-6-O-hydroxycinnamoyltransferase
   4-coumaroyl-CoA(4-) + Pelargonidin 3,5-di-beta-D-glucoside ⇌ Pelargonidin 3-O-beta-D-glucoside 5-O-(6-coumaroyl-beta-D-glucoside) + CoA  (cytosol)
   Genes: glmU

11. hydroxycinnamoyl-CoA:anthocyanidin 3,5-diglucoside 5-O-glucoside-6-O-hydroxycinnamoyltransferase
   4-coumaroyl-CoA(4-) + Delphinidin 3,5-diglucoside ⇌ Delphinidin 3-O-beta-D-glucoside 5-O-(6-coumaroyl-beta-D-glucoside) + CoA  (cytosol)
   Genes: glmU

12. hydroxycinnamoyl-CoA:anthocyanidin 3,5-diglucoside 5-O-glucoside-6-O-hydroxycinnamoyltransferase
   Caffeoyl-CoA + Cyanin ⇌ Cyanidin 3-glucoside 5-caffeoylglucoside + CoA + H+  (cytosol)
   Genes: glmU

13. hydroxycinnamoyl-CoA:anthocyanidin 3,5-diglucoside 5-O-glucoside-6-O-hydroxycinnamoyltransferase
   4-coumaroyl-CoA(4-) + Cyanin ⇌ Cyanidin 3-O-beta-D-glucoside 5-O-(6-coumaroyl-beta-D-glucoside) + CoA  (cytosol)
   Genes: glmU

14. Kievitone-hydrate hydro-lyase
   Kievitone hydrate ⇌ H2O + Kievitone  (cytosol)
   Genes: acnA

15. liquiritigenin,NADPH:oxygen oxidoreductase (licodione-forming)
   7,4-Dihydroxyflavanone + H+ + NADPH + O2 → H2O + Licodione + NADP+  (cytosol)
   Genes: G370_RS0109445 or G370_RS0109445

16. Malonyl-CoA:anthranilate N-malonyltransferase
   anthranilate + Malonyl-CoA ⇌ CoA + N-Malonylanthranilate  (cytosol)
   Genes: dapD or dapD

17. (R)-mandelate:NAD+ 2-oxidoreductase
   NAD+ + (R)-Mandelate ⇌ Benzoylformate + H+ + NADH  (cytosol)
   Genes: G370_RS0110770 or G370_RS0110770

18. Feruloyl-CoA:quinate O-(hydroxycinnamoyl)transferase
   Feruloyl-CoA + Quinate ⇌ CoA + H+ + O-Feruloylquinate  (cytosol)
   Genes: mprF

19. quercetin:oxygen 2,3-oxidoreductase (decyclizing)
   O2 + Quercetin ⇌ 2-Protocatechoylphloroglucinolcarboxylate + carbon monoxide  (cytosol)
   Genes: G370_RS0100570

20. (R)-(+)-Citronellal:NAD+ Oxidoreductase
   H2O + NAD+ + (R)-(+)-Citronellal ⇌ Citronellate + 2 H+ + NADH  (cytosol)
   Genes: G370_RS0110770 or G370_RS0110770

21. (S)-(-)-Citronellal:NAD+ Oxidoreductase
   H2O + NAD+ + (S)-3,7-Dimethyloct-6-enal ⇌ Citronellate + 2 H+ + NADH  (cytosol)
   Genes: G370_RS0110770 or G370_RS0110770

22. thiomorpholine-3-carboxylate:NADP+ 5,6-oxidoreductase
   NADP+ + Thiomorpholine 3-carboxylate ⇌ 3,4-Dehydrothiomorpholine-3-carboxylate + H+ + NADPH  (cytosol)
   Genes: msuE or msuE or G370_RS0109645 or msuE or msuE

23. thiomorpholine-3-carboxylate:NAD+ 5,6-oxidoreductase
   NAD+ + Thiomorpholine 3-carboxylate ⇌ 3,4-Dehydrothiomorpholine-3-carboxylate + H+ + NADH  (cytosol)
   Genes: msuE or msuE or G370_RS0109645 or msuE or msuE

24. violaxanthin-neoxanthin isomerase (epoxide-opening)
   Violaxanthin ⇌ Neoxanthin  (cytosol)
   Genes: gpmA or G370_RS0112710 or G370_RS0104575 or G370_RS0118665 or G370_RS0104575

25. violaxanthin-neoxanthin isomerase (epoxide-opening)
   9-cis-Neoxanthin ⇌ 9-cis-Violaxanthin  (cytosol)
   Genes: G370_RS0118665 or G370_RS0104575 or G370_RS0112710 or gpmA or G370_RS0104575

Subsystem: Flavonoid, isoflavonoid, and polyphenol metabolism